Organism: Secale cereale
Source: MapMan bin assignment (PLAZA 5.0)

Ornithine aminotransferase (1):
GWHGASIY028101

MapMan bin: Amino acid metabolism > biosynthesis > glutamate family > glutamate-derived amino acids > proline > alternative pathway
Identifier: 4.1.1.1.4.2
Parent bin: Amino acid metabolism > biosynthesis > glutamate family > glutamate-derived amino acids > proline
Child terms with annotated genes: Amino acid metabolism > biosynthesis > glutamate family > glutamate-derived amino acids > proline > alternative pathway > ornithine aminotransferase (1)
